Organism: Mumia flava. Proteins placed by automatic annotation (unreviewed entries).

Other members. Genes: efp (CLV56_0055, A0A2M9BD32)

Pathway: polypeptide chain elongation (protein biosynthesis) in Mumia flava.
